Path2Models BMID000000140588: Glucosinolate biosynthesis
Organism: Frankia sp. (strain EAN1pec)
3 reactions and 4 genes.
The model assigns no subsystems; reactions are grouped by the KEGG pathway of their KEGG reaction, so a group may be only a fragment of its pathway. Arrows are two-way because the pipeline did not curate directions.

reaction | equation | compartment | EC | gene rule | PMID
L-Valine:2-oxoglutarate aminotransferase | 3-methyl-2-oxobutanoate + L-glutamate <-> L-valine zwitterion + 2-oxoglutarate | intracellular | 2.6.1.42, 2.6.1.6 | Franean1_1099 or Franean1_7207 or Franean1_7259 or MetaCyc_GHPI_1116_MONOMER | -
L-Isoleucine:2-oxoglutarate aminotransferase | 2-oxoglutarate + L-isoleucine zwitterion <-> (S)-3-methyl-2-oxovalerate + L-glutamate | intracellular | 2.6.1.42, 2.6.1.67 | Franean1_1099 or MetaCyc_GHPI_1116_MONOMER | -
L-Leucine:2-oxoglutarate aminotransferase | 4-methyl-2-oxopentanoate + L-glutamate <-> L-leucine zwitterion + 2-oxoglutarate | intracellular | 2.6.1.42, 2.6.1.6, 2.6.1.67 | Franean1_1099 or MetaCyc_GHPI_1116_MONOMER | -